Pathway: Butanoate metabolism - Rathayibacter festucae
KEGG pathway rfs00650
Organism: Rathayibacter festucae (Prokaryotes > Bacteria > Actinomycetota > Rathayibacter)
Projected from a reference pathway through KEGG orthologs, so not all of it need apply to this organism.
Class: Metabolism > Carbohydrate metabolism

GABA (gamma-Aminobutyrate) shunt (module M00027, partly present):
(1) L-Glutamate => 4-Aminobutanoate. Reaction R00261. No gene is listed for this step.
(2) 4-Aminobutanoate <=> Succinate semialdehyde. 4-Aminobutanoate + 2-Oxoglutarate <=> Succinate semialdehyde + L-Glutamate (R01648, EC 2.6.1.19). Catalysed by 4-aminobutyrate aminotransferase / (S)-3-amino-2-methylpropionate transaminase / 5-aminovalerate transaminase: gabT (C1I64_03445), C1I64_03460.
(3) Succinate semialdehyde => Succinate. Succinate semialdehyde + NAD+ + H2O <=> Succinate + NADH + H+ (R00713, EC 1.2.1.16). Catalysed by succinate-semialdehyde dehydrogenase / glutarate-semialdehyde dehydrogenase: C1I64_11325, C1I64_19215. Alternatively: Succinate semialdehyde + NADP+ + H2O <=> Succinate + NADPH + H+ (R00714, EC 1.2.1.16, 1.2.1.79). Catalysed by succinate-semialdehyde dehydrogenase / glutarate-semialdehyde dehydrogenase: C1I64_11325, C1I64_19215.

Further reactions:
Acetyl-CoA <=> Acetoacetyl-CoA. 2 Acetyl-CoA <=> CoA + Acetoacetyl-CoA (R00238, EC 2.3.1.9). Catalysed by acetyl-CoA C-acetyltransferase: C1I64_01940.
(S)-3-Hydroxy-3-methylglutaryl-CoA => Acetoacetate + Acetyl-CoA. (S)-3-Hydroxy-3-methylglutaryl-CoA <=> Acetyl-CoA + Acetoacetate (R01360, EC 4.1.3.4). Catalysed by hydroxymethylglutaryl-CoA lyase: C1I64_13290, C1I64_16850.
Succinate <=> Fumarate. Quinone + Succinate <=> Hydroquinone + Fumarate (R02164, EC 1.3.5.1). Catalysed by succinate dehydrogenase flavoprotein subunit: C1I64_05795, C1I64_02155; succinate dehydrogenase iron-sulfur subunit: C1I64_02150; succinate dehydrogenase cytochrome b subunit: sdhC (C1I64_02165); succinate dehydrogenase membrane anchor subunit: C1I64_02160.
Pyruvate => (S)-2-Acetolactate. (S)-2-Acetolactate + CO2 <=> 2 Pyruvate (R00226, EC 2.2.1.6). Catalysed by acetolactate synthase I/II/III large subunit: C1I64_10355; acetolactate synthase I/III small subunit: C1I64_10350.
(S)-2-Acetolactate => (R)-Acetoin. (S)-2-Acetolactate <=> (R)-Acetoin + CO2 (R02948, EC 4.1.1.5). Catalysed by acetolactate decarboxylase: C1I64_05520.
(S)-3-Hydroxybutanoyl-CoA <=> Acetoacetyl-CoA. (S)-3-Hydroxybutanoyl-CoA + NAD+ <=> Acetoacetyl-CoA + NADH + H+ (R01975, EC 1.1.1.35). Catalysed by 3-hydroxyacyl-CoA dehydrogenase: C1I64_07955.
(S)-3-Hydroxybutanoyl-CoA <=> Acetoacetyl-CoA. (S)-3-Hydroxybutanoyl-CoA + NADP+ <=> Acetoacetyl-CoA + NADPH + H+ (R01976, EC 1.1.1.157). Catalysed by 3-hydroxybutyryl-CoA dehydrogenase: C1I64_14735.
